A KEGG organism pathway
Organism: Candidatus Desulfofervidus auxilii (Prokaryotes > Bacteria > Thermodesulfobacteriota > Desulfofervidus)
Derived from the reference map by orthology, which does not show that the pathway is active here.
Only part of this genome's gene assignments is listed here.

Reaction sequence 1 (genes listed for only part of it)
1. GMP => Guanosine. GMP + H2O <=> Guanosine + Orthophosphate (R01227, EC 3.1.3.5). Catalysed by 5'/3'-nucleotidase: HS1_001424.
2. Guanosine <=> Guanine. Guanosine + Orthophosphate <=> Guanine + alpha-D-Ribose 1-phosphate (R02147, EC 2.4.2.1). Catalysed by purine-nucleoside phosphorylase: HS1_001259.
3. Guanine => Xanthine. Reaction R01676.
4. Xanthine => Urate. Reaction R02103 or R02107.

Further reactions
* IMP => Inosine. IMP + H2O <=> Inosine + Orthophosphate (R01126, EC 3.1.3.5). Catalysed by 5'/3'-nucleotidase: HS1_001424.
* AMP => Adenosine. AMP + H2O <=> Adenosine + Orthophosphate (R00183, EC 3.1.3.5). Catalysed by 5'/3'-nucleotidase: HS1_001424.
* Inosine <=> Hypoxanthine. Inosine + Orthophosphate <=> Hypoxanthine + alpha-D-Ribose 1-phosphate (R01863, EC 2.4.2.1). Catalysed by purine-nucleoside phosphorylase: HS1_001259.
* IMP => N6-(1,2-Dicarboxyethyl)-AMP. GTP + IMP + L-Aspartate <=> GDP + Orthophosphate + N6-(1,2-Dicarboxyethyl)-AMP (R01135, EC 6.3.4.4). Catalysed by adenylosuccinate synthase: HS1_002260.
* Xanthosine 5'-phosphate => GMP. ATP + Xanthosine 5'-phosphate + Ammonia <=> AMP + Diphosphate + GMP (R01230, EC 6.3.5.2). Catalysed by GMP synthase (glutamine-hydrolysing): HS1_000145.
* Xanthosine 5'-phosphate => GMP. ATP + Xanthosine 5'-phosphate + L-Glutamine + H2O <=> AMP + Diphosphate + GMP + L-Glutamate (R01231, EC 6.3.5.2). Catalysed by GMP synthase (glutamine-hydrolysing): HS1_000145.
* Adenine => Hypoxanthine. Adenine + H2O <=> Hypoxanthine + Ammonia (R01244, EC 3.5.4.2). Catalysed by adenine deaminase: HS1_001772.
* Hypoxanthine => IMP. IMP + Diphosphate <=> Hypoxanthine + 5-Phospho-alpha-D-ribose 1-diphosphate (R01132, EC 2.4.2.8). Catalysed by hypoxanthine phosphoribosyltransferase: HS1_001420.
* Adenine <=> Deoxyadenosine. Deoxyadenosine + Orthophosphate <=> Adenine + 2-Deoxy-D-ribose 1-phosphate (R02557, EC 2.4.2.1). Catalysed by purine-nucleoside phosphorylase: HS1_001259.
* dAMP <=> Deoxyadenosine. dAMP + H2O <=> Deoxyadenosine + Orthophosphate (R02088, EC 3.1.3.5). Catalysed by 5'/3'-nucleotidase: HS1_001424.
* Deoxyinosine <=> Hypoxanthine. Deoxyinosine + Orthophosphate <=> Hypoxanthine + 2-Deoxy-D-ribose 1-phosphate (R02748, EC 2.4.2.1). Catalysed by purine-nucleoside phosphorylase: HS1_001259.
* Adenosine <=> Adenine. Adenosine + Orthophosphate <=> Adenine + alpha-D-Ribose 1-phosphate (R01561, EC 2.4.2.1). Catalysed by purine-nucleoside phosphorylase: HS1_001259.
* Xanthine => Xanthosine 5'-phosphate. Xanthosine 5'-phosphate + Diphosphate <=> Xanthine + 5-Phospho-alpha-D-ribose 1-diphosphate (R02142, EC 2.4.2.8). Catalysed by hypoxanthine phosphoribosyltransferase: HS1_001420.
* Xanthosine 5'-phosphate => Xanthosine. Xanthosine 5'-phosphate + H2O <=> Xanthosine + Orthophosphate (R02719, EC 3.1.3.5). Catalysed by 5'/3'-nucleotidase: HS1_001424.
* Xanthosine <=> Xanthine. Xanthosine + Orthophosphate <=> Xanthine + alpha-D-Ribose 1-phosphate (R02297, EC 2.4.2.1). Catalysed by purine-nucleoside phosphorylase: HS1_001259.
* Guanine => GMP. GMP + Diphosphate <=> Guanine + 5-Phospho-alpha-D-ribose 1-diphosphate (R01229, EC 2.4.2.8). Catalysed by hypoxanthine phosphoribosyltransferase: HS1_001420.
* dGMP <=> Deoxyguanosine. dGMP + H2O <=> Deoxyguanosine + Orthophosphate (R01968, EC 3.1.3.5). Catalysed by 5'/3'-nucleotidase: HS1_001424.
* Deoxyguanosine <=> Guanine. Deoxyguanosine + Orthophosphate <=> Guanine + 2-Deoxy-D-ribose 1-phosphate (R01969, EC 2.4.2.1). Catalysed by purine-nucleoside phosphorylase: HS1_001259.
* 3'-AMP => Adenosine. 3'-AMP + H2O <=> Adenosine + Orthophosphate (R01562, EC 3.1.3.6). Catalysed by 5'/3'-nucleotidase: HS1_001424.
* Guanosine 3'-phosphate => Guanosine. Guanosine 3'-phosphate + H2O <=> Guanosine + Orthophosphate (R02148, EC 3.1.3.6). Catalysed by 5'/3'-nucleotidase: HS1_001424.
* Sulfate => Adenylyl sulfate. ATP + Sulfate <=> Diphosphate + Adenylyl sulfate (R00529, EC 2.7.7.4). Catalysed by sulfate adenylyltransferase: sat (HS1_002311).

The pathway described above: Purine metabolism - Candidatus Desulfofervidus auxilii
KEGG pathway daw00230
Class: Metabolism > Nucleotide metabolism

Modules complete in this genome
* Adenine ribonucleotide biosynthesis, IMP => ADP,ATP (M00049)
